One subsystem of EMBL GEMs Belliella pelovolcani DSM 46698, a genome-scale metabolic model of Belliella pelovolcani DSM 46698: 3 reactions and 2 genes.
The model file names no subsystems; reactions are grouped by the subsystem or pathway that their identifiers have in BiGG, VMH, KEGG or MetaCyc, so a group may be only a fragment of its pathway.

- 2 H2O + Alpha-L-Arabinan (3 subunits) → 3 L-Arabinose in the extracellular space. Alpha-N-arabinofuranosidase, encoded by WP_076500793.1.
- H+ [extracellular space] + Ribitol [extracellular space] → H+ [cytosol] + Ribitol [cytosol]. Ribitol transport in via proton symporter, no gene assigned.
- NAD+ + Ribitol ⇌ H+ + NADH + D-Ribulose in the cytosol. Ribitol dehydrogenase (EC 1.1.1.56), encoded by WP_076502704.1.

Genes: WP_076500793.1, WP_076502704.1

Subsystem: Pentose and glucuronate interconversions